L-methionine biosynthesis via de novo pathway in Chlamydomonas reinhardtii

Class: Amino-acid biosynthesis. Proteins placed by automatic annotation (unreviewed entries).

Sub-pathway: L-homoserine from L-aspartate
Step 1 of 3: aspartate kinase (EC 2.7.2.4); homoserine dehydrogenase (EC 1.1.1.3). Genes: CHLRE_18g749447v5 (A0A2K3CNJ5), CHLRE_02g109550v5 (A0A2K3E2W1)
  L-aspartate + ATP = 4-phospho-L-aspartate + ADP [RHEA:23776]
  L-homoserine + NADP(+) = L-aspartate 4-semialdehyde + NADPH + H(+) [RHEA:15761]
Step 2 of 3: aspartate-semialdehyde dehydrogenase (EC 1.2.1.11). Genes: CHLRE_09g389689v5 (A8J173)
  L-aspartate 4-semialdehyde + phosphate + NADP(+) = 4-phospho-L-aspartate + NADPH + H(+) [RHEA:24284]

Sub-pathway: L-methionine from L-homocysteine (MetE route)
Step 1 of 1: 5-methyltetrahydropteroyltriglutamate--homocysteine S-methyltransferase (EC 2.1.1.14). Genes: CHLRE_03g180750v5 (A8JH37)
  5-methyltetrahydropteroyltri-L-glutamate + L-homocysteine = tetrahydropteroyltri-L-glutamate + L-methionine [RHEA:21196]

Not placed at a step:
Other members. Genes: CHLRE_10g458500v5 (A0A2K3DBP3), CHLRE_06g250902v5 (A0A2K3DLZ7)
